Organism: Microbacterium esteraromaticum. Proteins placed by automatic annotation (unreviewed entries).

Sub-pathway: D-glyceraldehyde 3-phosphate and beta-D-fructose 6-phosphate from D-ribose 5-phosphate and D-xylulose 5-phosphate (non-oxidative stage)
Step 2 of 3: transaldolase (EC 2.2.1.2). Genes: tal (FM104_04635, A0A1R4IYC7)
  D-sedoheptulose 7-phosphate + D-glyceraldehyde 3-phosphate = D-erythrose 4-phosphate + beta-D-fructose 6-phosphate [RHEA:17053]

Sub-pathway: D-ribulose 5-phosphate from D-glucose 6-phosphate (oxidative stage)
Step 1 of 3: glucose-6-phosphate dehydrogenase (NADP(+)) (EC 1.1.1.49); glucose-6-phosphate dehydrogenase [NAD(P)(+)] (EC 1.1.1.363). Genes: zwf (FM104_04625, A0A1R4IY57)
  D-glucose 6-phosphate + NADP(+) = 6-phospho-D-glucono-1,5-lactone + NADPH + H(+) [RHEA:15841]
Step 2 of 3: 6-phosphogluconolactonase (EC 3.1.1.31). Genes: pgl (FM104_04615, A0A1R4IYM8)
  6-phospho-D-glucono-1,5-lactone + H2O = 6-phospho-D-gluconate + H(+) [RHEA:12556]
Step 3 of 3: phosphogluconate dehydrogenase (NADP(+)-dependent, decarboxylating) (EC 1.1.1.44). Genes: FM104_08770 (A0A1R4JTE9)
  6-phospho-D-gluconate + NADP(+) = D-ribulose 5-phosphate + CO2 + NADPH [RHEA:10116]

Pathway: pentose phosphate pathway (carbohydrate degradation) in Microbacterium esteraromaticum.
